# GnRH secretion - Physeter macrocephalus (sperm whale)
KEGG pathway pcad04929
Organism: Physeter macrocephalus (sperm whale) (Eukaryotes > Animals > Mammals > Artiodactyla)
Projected from a reference pathway through KEGG orthologs, so not all of it need apply to this organism.
Class: Organismal Systems > Endocrine system

Hypothalamic gonadotropin-releasing hormone (GnRH) neurons are key regulators of reproduction. They release GnRH into the portal circulation. In turn, GnRH stimulates the pituitary gland to secrete follicle-stimulating hormone and luteinizing hormone (LH) to regulate gonadal functions. Gonadal steroids provide feedback to regulate GnRH release. GnRH neurons express the kisspeptin receptor, GPR 54, and kisspeptins potently stimulate the release of GnRH by depolarising and inducing sustained action potential firing in GnRH neurons. It is also demonstrated that Kisspeptin-GPR54 system positively regulates the GnRH expression  with a time course consistent with activation of Akt and MAP kinase signaling pathways.

## Interactions and regulation (reference wiring, genes placed by orthology)
* CACNA1G/CACNA1H/CACNA1I is linked to TRPC1/TRPC4/TRPC5 (relation type not given).
* GABBR2/GABBR1 is linked to KCNJ11 group (KCNJ11, KCNJ3, KCNJ6, KCNJ9, KCNJ5) (relation type not given).
* Estradiol-17beta is linked to KISS1 (relation type not given).
* KISS1 is linked to KISS1R (relation type not given).
* KISS1R is linked to GNA11/102979158 [GNAQ], PIK3R3 group (PIK3R3, PIK3R1, PIK3R2, PIK3CB, PIK3CD, PIK3CA) and ARRB1/ARRB2 (relation type not given).
* GNA11/102979158 [GNAQ] is linked to PLCB3 group (PLCB3, PLCB1, PLCB2, PLCB4) (relation type not given).
* PLCB3 group is linked to Diacylglycerol and D-myo-Inositol 1,4,5-trisphosphate (relation type not given).
* Diacylglycerol is linked to PRKCA/PRKCB/PRKCG, TRPC1/TRPC4/TRPC5 and KCNJ11 group (relation type not given).
* PRKCA/PRKCB/PRKCG is linked to HRAS group (HRAS, KRAS, NRAS, 102992439 [NRAS]) and KCNN2 group (KCNN2, KCNN3, KCNN4, 102991321 [KCNN1]) (relation type not given).
* HRAS group is linked to RAF1 (relation type not given).
* RAF1 is linked to MAP2K1/MAP2K2 (relation type not given).
* MAP2K1/MAP2K2 is linked to MAPK1/MAPK3 (relation type not given).
* MAPK1/MAPK3 is linked to GNRH1/GNRH2P (relation type not given).
* D-myo-Inositol 1,4,5-trisphosphate is linked to ITPR2/ITPR3 (relation type not given).
* ITPR2/ITPR3 is linked to Calcium cation (relation type not given).
* Calcium cation is linked to PRKCA/PRKCB/PRKCG (relation type not given).
* ARRB1/ARRB2 is linked to MAPK1/MAPK3 (relation type not given).
* PIK3R3 group is linked to AKT3/AKT1/102990087 [AKT] (relation type not given).
* AKT3/AKT1/102990087 [AKT] is linked to GNRH1/GNRH2P (relation type not given).
* Testosterone is linked to KISS1 (relation type not given).
* Estradiol-17beta is linked to ESR2 and GPER1 (relation type not given).
* ESR2 is linked to CACNA1G, CACNA1H and CACNA1I (relation type not given).

## Genes
* PIK3CB (102977108): phosphatidylinositol 4,5-bisphosphate 3-kinase catalytic subunit beta isoform [K00922; EC 2.7.1.153]
* PIK3CD (102978952): phosphatidylinositol 4,5-bisphosphate 3-kinase catalytic subunit delta isoform [K00922; EC 2.7.1.153]
* PIK3CA (102986098): phosphatidylinositol 4,5-bisphosphate 3-kinase catalytic subunit alpha isoform [K00922; EC 2.7.1.153]
* PIK3R3 (102975555): phosphatidylinositol 3-kinase regulatory subunit gamma [K02649]
* PIK3R1 (102991192): phosphatidylinositol 3-kinase regulatory subunit alpha isoform X2 [K02649]
* PIK3R2 (102991779): phosphatidylinositol 3-kinase regulatory subunit beta [K02649]
* PRKCA (102974888): protein kinase C alpha type [K02677; EC 2.7.11.13]
* HRAS (102994715): GTPase HRas isoform X2 [K02833]
* GPER1 (102988721): G-protein coupled estrogen receptor 1 [K04246]
* RAF1 (102987866): RAF proto-oncogene serine/threonine-protein kinase isoform X2 [K04366; EC 2.7.11.1]
* MAP2K1 (102992191): dual specificity mitogen-activated protein kinase kinase 1 [K04368; EC 2.7.12.2]
* MAP2K2 (102994150): dual specificity mitogen-activated protein kinase kinase 2 [K04369; EC 2.7.12.2]
* MAPK1 (102984305): mitogen-activated protein kinase 1 [K04371; EC 2.7.11.24]
* MAPK3 (102989074): mitogen-activated protein kinase 3 [K04371; EC 2.7.11.24]
* ARRB1 (102984518): beta-arrestin-1 [K04439]
* ARRB2 (102986742): beta-arrestin-2 isoform X1 [K04439]
* AKT3 (102976971): RAC-gamma serine/threonine-protein kinase isoform X3 [K04456; EC 2.7.11.1]
* AKT1 (102981524): RAC-alpha serine/threonine-protein kinase isoform X1 [K04456; EC 2.7.11.1]
* 102990087: RAC-beta serine/threonine-protein kinase [K04456; EC 2.7.11.1]
* GABBR2 (102975766): gamma-aminobutyric acid type B receptor subunit 2 [K04615]
* GABBR1 (102993343): gamma-aminobutyric acid type B receptor subunit 1 isoform X3 [K04615]
* 102979158: guanine nucleotide-binding protein G(q) subunit alpha [K04634]
* GNA11 (102995887): guanine nucleotide-binding protein subunit alpha-11 [K04635]
* CACNA1C (102989784): voltage-dependent L-type calcium channel subunit alpha-1C isoform X1 [K04850]
* CACNA1D (102976068): voltage-dependent L-type calcium channel subunit alpha-1D isoform X1 [K04851]
* CACNA1F (102992313): voltage-dependent L-type calcium channel subunit alpha-1F isoform X1 [K04853]
* CACNA1G (102996804): voltage-dependent T-type calcium channel subunit alpha-1G isoform X1 [K04854]
* CACNA1H (102984905): voltage-dependent T-type calcium channel subunit alpha-1H isoform X1 [K04855]
* CACNA1I (102986791): voltage-dependent T-type calcium channel subunit alpha-1I [K04856]
* CACNA1S (102987099): voltage-dependent L-type calcium channel subunit alpha-1S isoform X10 [K04857]
* 102991321: potassium intermediate/small conductance calcium-activated channel subfamily N member 1 [K04942]
* KCNN2 (102974029): small conductance calcium-activated potassium channel protein 2 isoform X1 [K04943]
* KCNN3 (102980682): potassium intermediate/small conductance calcium-activated channel subfamily N member 3 [K04944]
* KCNN4 (102974394): intermediate conductance calcium-activated potassium channel protein 4 [K04945]
* HCN1 (102993212): hyperpolarization activated cyclic nucleotide-gated potassium channel 1 [K04954]
* HCN2 (102980274): hyperpolarization activated cyclic nucleotide-gated potassium channel 2 [K04955]
* HCN3 (102983061): hyperpolarization activated cyclic nucleotide-gated potassium channel 3 [K04956]
* ITPR2 (102984842): inositol 1,4,5-trisphosphate receptor type 2 isoform X1 [K04959]
* ITPR3 (102992034): inositol 1,4,5-trisphosphate receptor type 3 isoform X1 [K04960]
* TRPC1 (102977801): short transient receptor potential channel 1 isoform X2 [K04964]
* TRPC4 (102996674): transient receptor potential cation channel subfamily C member 4 [K04967]
* TRPC5 (102994361): transient receptor potential cation channel subfamily C member 5 [K04968]
* KCNJ3 (102996655): G protein-activated inward rectifier potassium channel 1 [K04997]
* KCNJ5 (102977820): G protein-activated inward rectifier potassium channel 4 [K04999]
* KCNJ6 (102995845): G protein-activated inward rectifier potassium channel 2 [K05000]
* KCNJ9 (102981203): G protein-activated inward rectifier potassium channel 3 [K05002]
* KCNJ11 (102975891): potassium inwardly-rectifying channel subfamily J member 11 [K05004]
* GNRH1 (102978390): gonadotropin-releasing hormone [K05252]
* GNRH2P (102986533): gonadotropin-releasing hormone [K05252]
* PLCB3 (102974165): 1-phosphatidylinositol 4,5-bisphosphate phosphodiesterase beta-3 [K05858; EC 3.1.4.11]
* PLCB1 (102983015): 1-phosphatidylinositol 4,5-bisphosphate phosphodiesterase beta-1 isoform X1 [K05858; EC 3.1.4.11]
* PLCB2 (102985636): 1-phosphatidylinositol 4,5-bisphosphate phosphodiesterase beta-2 [K05858; EC 3.1.4.11]
* PLCB4 (102995357): 1-phosphatidylinositol 4,5-bisphosphate phosphodiesterase beta-4 isoform X2 [K05858; EC 3.1.4.11]
* SPP1 (102975311): osteopontin [K06250]
* KRAS (102977125): GTPase KRas isoform X1 [K07827]
* NRAS (102982641): LOW QUALITY PROTEIN: GTPase NRas [K07828]
* 102992439: LOW QUALITY PROTEIN: GTPase NRas-like [K07828]
* KISS1R (112067639): KISS1 receptor [K08374]
* 102977735: lutropin subunit beta [K08521]
* CGA (102995513): glycoprotein hormones alpha chain [K08522]
* ESR2 (102996150): estrogen receptor beta [K08551]
* PRKCB (102974383): protein kinase C beta type [K19662; EC 2.7.11.13]
* PRKCG (102983841): protein kinase C gamma type [K19663; EC 2.7.11.13]
* KISS1 (102980652): metastasis-suppressor KiSS-1 [K23140]
